Pentose and glucuronate interconversion in Phreatobacter cathodiphilus

Class: Carbohydrate metabolism. Proteins placed by automatic annotation (unreviewed entries).

Member: glucuronate isomerase (EC 5.3.1.12). Genes: uxaC (C6569_16550, A0A2S0NEG0)
  aldehydo-D-galacturonate = keto-D-tagaturonate [RHEA:27702]
  D-glucuronate = D-fructuronate [RHEA:13049]
